Amino acid metabolism > biosynthesis > shikimate family > tryptophan > indole-3-glycerol phosphate synthase
Eucalyptus grandis, MapMan bin assignment (PLAZA 5.0)

Identifier: 4.1.5.3.4
Parent bin: Amino acid metabolism > biosynthesis > shikimate family > tryptophan

Genes assigned to this bin (1):
- LOC104437063 (indole-3-glycerol phosphate synthase, chloroplastic)
